Organism: Hoylesella timonensis CRIS 5C-B1. Proteins placed by automatic annotation (unreviewed entries).

Other members. Genes: lspA (HMPREF9019_0410, D1W1X5)

Pathway: lipoprotein biosynthesis (signal peptide cleavage) (protein modification) in Hoylesella timonensis CRIS 5C-B1.
